Clusters of the STRING functional association network
Organism: Rosa chinensis
Each line gives the genes, then the name.

A0A2P6P432, A0A2P6P4P6, A0A2P6P8F0, A0A2P6PAZ1, A0A2P6Q368, A0A2P6QE62, A0A2P6QHA7, A0A2P6QIU3, A0A2P6QTT8, A0A2P6R5Z1, A0A2P6RAV6, A0A2P6RM30, A0A2P6SGL3 -> Mostly uncharacterized, incl. Outer envelope pore protein 37-like, and SHI protein family
A0A2P6P432, A0A2P6Q368, A0A2P6QE62, A0A2P6R5Z1, A0A2P6SGL3 -> At5g01610-like superfamily, and Cell wall pectin metabolic process
A0A2P6P4P6, A0A2P6P8F0, A0A2P6PAZ1, A0A2P6QHA7, A0A2P6QTT8, A0A2P6RAV6 -> Mixed, incl. Outer envelope pore protein 37-like, and Chloroplast import apparatus Tic20-like
A0A2P6P3W5, A0A2P6PCL9, A0A2P6QE70, A0A2P6R5Y4, A0A2P6R8G0, A0A2P6RC90, A0A2P6RF05, A0A2P6RJ96, A0A2P6RP08, A0A2P6RSP4, A0A2P6RSW5, A0A2P6RWK1 -> Mixed, incl. AUX/IAA domain, and Xyloglucan fucosyltransferase
A0A2P6PCL9, A0A2P6QE70, A0A2P6R5Y4, A0A2P6RJ96, A0A2P6RP08, A0A2P6RSP4, A0A2P6RSW5 -> Mixed, incl. AUX/IAA domain, and Plant phosphoribosyltransferase C-terminal
A0A2P6P3W5, A0A2P6R8G0, A0A2P6RC90, A0A2P6RF05, A0A2P6RWK1 -> Mixed, incl. Xyloglucan fucosyltransferase, and MAC/Perforin domain
A0A2P6P333, A0A2P6P8L0, A0A2P6Q807, A0A2P6QFQ6, A0A2P6R600, A0A2P6R663, A0A2P6RMX0, A0A2P6RTA6, A0A2P6S9S5, A0A2P6S9S9, A0A2P6SMS7 -> Mixed, incl. Transcription factor, TCP, and SHI protein family
A0A2P6QFQ6, A0A2P6R663, A0A2P6RTA6, A0A2P6S9S5, A0A2P6S9S9 -> Mixed, incl. SHI protein family, and Flowering
A0A2P6PI06, A0A2P6PU10, A0A2P6PUA9, A0A2P6QVL7, A0A2P6RBU2, A0A2P6RM51 -> Mixed, incl. AP2 domain, and GEM-like protein
A0A2P6P1Z3, A0A2P6P813, A0A2P6PYR5, A0A2P6QA16, A0A2P6R1X6 -> Mixed, incl. CYC/TB1, R domain, and Inositol 3-kinase activity
A0A2P6PUU5, A0A2P6PVN5, A0A2P6PWE7, A0A2P6PXS2, A0A2P6PZ09, A0A2P6Q057, A0A2P6Q4C7, A0A2P6QQ09, A0A2P6QQ24, A0A2P6R000, A0A2P6RKU3, A0A2P6RWK7, A0A2P6SIM7 -> AUX/IAA domain
A0A2P6PUU5, A0A2P6PVN5, A0A2P6PWE7, A0A2P6PZ09, A0A2P6RWK7 -> AUX/IAA protein, and Auxin binding
A0A2P6PCA8, A0A2P6QF71, A0A2P6QMC2, A0A2P6QMD6, A0A2P6R595, A0A2P6R8E6, A0A2P6RKA7, A0A2P6RWT8 -> Mixed, incl. Regulation of triglyceride transport, and F-box protein FBS1-like
A0A2P6P3R3, A0A2P6PB74, A0A2P6PIU5, A0A2P6PWA7, A0A2P6PWW3, A0A2P6Q9Q2, A0A2P6QE53, A0A2P6QF70, A0A2P6R3F0, A0A2P6RJT5, A0A2P6RNZ2, A0A2P6RPC4, A0A2P6RX43, A0A2P6S9T4, A0A2P6SGJ7, A0A2P6SMZ5 -> Mixed, incl. YhbY-like superfamily, and Pectin methyltransferase CGR2/3
A0A2P6PWW3, A0A2P6QE53, A0A2P6QF70, A0A2P6RJT5, A0A2P6RNZ2 -> Mixed, incl. APO domain, and Ribonuclease III
A0A2P6P3R3, A0A2P6PIU5, A0A2P6RPC4, A0A2P6S9T4, A0A2P6SGJ7 -> Mixed, incl. Pectin methyltransferase CGR2/3, and Intron splicing facilitator CRS1/CFM2/CFM3
A0A2P6PAQ3, A0A2P6PJ17, A0A2P6PJB9, A0A2P6PJX7, A0A2P6PJZ8, A0A2P6PKY8, A0A2P6PLZ3, A0A2P6PLZ7, A0A2P6PM24, A0A2P6PM29, A0A2P6QID4, A0A2P6QQU9, A0A2P6QQX5, A0A2P6QVX4, A0A2P6RBA5, A0A2P6RE78, A0A2P6RN57, A0A2P6RNI0, A0A2P6S3Z5, A0A2P6SDB8, A0A2P6SI97, A0A2P6SN50 -> Mixed, incl. UDP-glucoronosyl and UDP-glucosyl transferase, and DESIGUAL/Modifying wall lignin-1/2
A0A2P6PAQ3, A0A2P6PJ17, A0A2P6PJB9, A0A2P6PJZ8, A0A2P6PLZ3, A0A2P6PLZ7, A0A2P6QID4, A0A2P6QQU9, A0A2P6QVX4, A0A2P6RBA5, A0A2P6RE78, A0A2P6RNI0, A0A2P6SDB8, A0A2P6SN50 -> Mostly uncharacterized, incl. DESIGUAL/Modifying wall lignin-1/2, and Dirigent-like protein
A0A2P6PJ17, A0A2P6PJB9, A0A2P6PLZ3, A0A2P6QID4, A0A2P6RE78, A0A2P6RNI0 -> Mixed, incl. DESIGUAL/Modifying wall lignin-1/2, and Dirigent-like protein
A0A2P6PJX7, A0A2P6PKY8, A0A2P6PM24, A0A2P6RN57, A0A2P6S3Z5 -> UDP-glucoronosyl and UDP-glucosyl transferase
A0A2P6QHK8, A0A2P6QLV5, A0A2P6QW37, A0A2P6QW60, A0A2P6RDS9, A0A2P6SDX6 -> Mixed, incl. Zinc finger protein WIP, and Bacterial extracellular solute-binding proteins, family 3
A0A2P6P1U0, A0A2P6P4H6, GATB, A0A2P6PJ25, A0A2P6PJ27, A0A2P6PJ39, A0A2P6PJY1, A0A2P6PQE6, A0A2P6PSX1, A0A2P6PTZ2, A0A2P6Q1R2, A0A2P6Q9J2, A0A2P6QRM4, A0A2P6QRM8, A0A2P6R6V9, A0A2P6RT04, A0A2P6RT36, GATA, A0A2P6S9V4 -> Amidase signature (AS) superfamily, and Aspartyl/Asparaginyl-tRNA synthetase, class IIb
A0A2P6P407, A0A2P6P829, A0A2P6PA92, A0A2P6PMX1, A0A2P6PQA5, A0A2P6PZG9, A0A2P6Q1Y7, A0A2P6Q738, A0A2P6Q7M1, A0A2P6QDZ9, A0A2P6QGR9, A0A2P6QHG0, A0A2P6QHH0, A0A2P6QHK5, A0A2P6QQH4, A0A2P6QY87, A0A2P6R772, A0A2P6RAV5, A0A2P6RKF6, A0A2P6RQX4, A0A2P6RT31, A0A2P6RYC4, A0A2P6S183, A0A2P6S7H5, A0A2P6SBN2, A0A2P6SCD4, A0A2P6SFT8, A0A2P6SHY1, A0A2P6SIC5, A0A2P6SME2, A0A2P6SMG0, A0A2P6SNW1 -> Mixed, incl. Root cap, and Small auxin-up RNA
A0A2P6P407, A0A2P6PA92, A0A2P6PMX1, A0A2P6PQA5, A0A2P6PZG9, A0A2P6Q738, A0A2P6Q7M1, A0A2P6QGR9, A0A2P6QHG0, A0A2P6QHH0, A0A2P6QHK5, A0A2P6QQH4, A0A2P6RAV5, A0A2P6RKF6, A0A2P6S183, A0A2P6S7H5, A0A2P6SBN2, A0A2P6SCD4, A0A2P6SHY1, A0A2P6SIC5, A0A2P6SME2, A0A2P6SMG0 -> Mostly uncharacterized, incl. Root cap, and BTB/POZ domain
A0A2P6P407, A0A2P6PA92, A0A2P6PMX1, A0A2P6PQA5, A0A2P6PZG9, A0A2P6Q7M1, A0A2P6QGR9, A0A2P6QHG0, A0A2P6QHH0, A0A2P6QHK5, A0A2P6RKF6, A0A2P6S7H5, A0A2P6SCD4, A0A2P6SHY1, A0A2P6SIC5, A0A2P6SME2, A0A2P6SMG0 -> Mostly uncharacterized, incl. Root cap, and Glycosyl transferase family 2
A0A2P6P407, A0A2P6PA92, A0A2P6PMX1, A0A2P6PQA5, A0A2P6PZG9, A0A2P6Q7M1, A0A2P6QGR9, A0A2P6RKF6, A0A2P6S7H5, A0A2P6SCD4, A0A2P6SHY1, A0A2P6SMG0 -> Mostly uncharacterized, incl. Glycosyl transferase family 2, and Early nodulin-like protein domain
A0A2P6PMX1, A0A2P6PQA5, A0A2P6S7H5, A0A2P6SCD4, A0A2P6SHY1, A0A2P6SMG0 -> Mixed, incl. Putative S-adenosyl-L-methionine-dependent methyltransferase, and Domain of unknown function DUF668
A0A2P6Q738, A0A2P6QQH4, A0A2P6RAV5, A0A2P6S183, A0A2P6SBN2 -> Mixed, incl. BTB/POZ domain, and Protein of unknown function DUF868, plant
A0A2P6P1U0, A0A2P6P4H6, GATB, A0A2P6PJ39, A0A2P6PJY1, A0A2P6PSX1, A0A2P6PTZ2, A0A2P6Q1R2, A0A2P6Q9J2, A0A2P6QRM4, A0A2P6QRM8, A0A2P6RT04, GATA, A0A2P6S9V4 -> Aspartyl/Asparaginyl-tRNA synthetase, class IIb, and glutamyl-tRNA(Gln) amidotransferase complex
A0A2P6P829, A0A2P6Q1Y7, A0A2P6QDZ9, A0A2P6QY87, A0A2P6R772, A0A2P6RQX4, A0A2P6RT31, A0A2P6RYC4, A0A2P6SFT8, A0A2P6SNW1 -> Mixed, incl. Basal part of cell, and Cytokinin-induced F-Box protein AT3G44326-like
A0A2P6Q1Y7, A0A2P6QY87, A0A2P6R772, A0A2P6RQX4, A0A2P6RT31 -> Mixed, incl. Basal part of cell, and Filament-like plant protein
A0A2P6P829, A0A2P6QDZ9, A0A2P6RYC4, A0A2P6SFT8, A0A2P6SNW1 -> Mixed, incl. Cytokinin-induced F-Box protein AT3G44326-like, and Protein of unknown function DUF1635
A0A2P6P3F8, A0A2P6QNS6, A0A2P6R1Z1, A0A2P6SAU0, A0A2P6SCT3 -> Negative cofactor 2 complex, and Transcription factor CBF/NF-Y/archaeal histone domain
A0A2P6P1U0, A0A2P6PJY1, A0A2P6PSX1, A0A2P6Q1R2, A0A2P6QRM4, A0A2P6QRM8 -> aspartyl-tRNA aminoacylation, and GatB/GatE catalytic domain
A0A2P6P2I8, A0A2P6PFE8, A0A2P6PK94, A0A2P6PVV4, A0A2P6Q0D1, A0A2P6Q4L7, A0A2P6Q4M2, A0A2P6Q4Z5, A0A2P6Q5V3, A0A2P6Q8Q9, A0A2P6Q945, A0A2P6QCH0, A0A2P6QH97, A0A2P6QRI9, A0A2P6QTD0, A0A2P6R6R1, A0A2P6R792, A0A2P6RAY9, A0A2P6RBE4, A0A2P6RF73, A0A2P6RJQ1, A0A2P6RKS3, A0A2P6RKZ4, A0A2P6RLP3, A0A2P6RSN1, A0A2P6RXD2, A0A2P6RYU4, A0A2P6RYY1, A0A2P6RZ01, A0A2P6S322, A0A2P6S4I4, A0A2P6S559, A0A2P6SIP4, A0A2P6SIS3 -> Mixed, incl. Auxin signaling pathway, and Cysteine-type endopeptidase inhibitor activity
A0A2P6P2I8, A0A2P6PFE8, A0A2P6PK94, A0A2P6PVV4, A0A2P6Q0D1, A0A2P6Q4L7, A0A2P6Q4M2, A0A2P6Q4Z5, A0A2P6Q945, A0A2P6QCH0, A0A2P6R6R1, A0A2P6R792, A0A2P6RF73, A0A2P6RJQ1, A0A2P6RKS3, A0A2P6RLP3, A0A2P6RSN1, A0A2P6RYU4, A0A2P6RYY1, A0A2P6RZ01, A0A2P6S4I4, A0A2P6S559, A0A2P6SIP4, A0A2P6SIS3 -> Mixed, incl. Cysteine-type endopeptidase inhibitor activity, and Xylan biosynthetic process
A0A2P6PFE8, A0A2P6PK94, A0A2P6Q0D1, A0A2P6Q4L7, A0A2P6Q4M2, A0A2P6Q4Z5, A0A2P6Q945, A0A2P6R792, A0A2P6RF73, A0A2P6RKS3, A0A2P6RLP3, A0A2P6RSN1, A0A2P6RZ01, A0A2P6S559, A0A2P6SIP4 -> Mixed, incl. Cysteine-type endopeptidase inhibitor activity, and Dormancy/auxin associated protein
A0A2P6Q4L7, A0A2P6Q4Z5, A0A2P6RKS3, A0A2P6RLP3, A0A2P6S559 -> Mixed, incl. Cysteine-type endopeptidase inhibitor activity, and Adaptor protein Cbl, N-terminal domain superfamily
A0A2P6PK94, A0A2P6Q945, A0A2P6RF73, A0A2P6RZ01, A0A2P6SIP4 -> Mixed, incl. Extrinsic component of plasma membrane, and Xylan biosynthetic process
A0A2P6PVV4, A0A2P6R6R1, A0A2P6RJQ1, A0A2P6RYY1, A0A2P6SIS3 -> Mixed, incl. Protein of unknown function DUF936, plant, and Alpha-Amylase Inhibitors (AAI), Lipid Transfer (LT) and Seed Storage (SS) Protein
